Organism: Mus musculus (translated from human by orthology)

Regulation collected from pathway and interaction resources:
Signalling regulators without a cited paper, each activates [this gene product]: Furin [Wang]
Ar (Androgen receptor) regulates transcription of [this gene product] [HTRIdb; PMID 20610535]
Foxp3 (Forkhead box protein P3) regulates transcription of [this gene product] [HTRIdb; PMID 20554955]
Binding partners, no direction known: Lrp6 [HPRD, SPIKE; PMID 16564009, 17145710]; Smad2 [HPRD, SPIKE; PMID 15231748]

Target: Antxr2
Identifier: Q6DFX2
Protein name: Anthrax toxin receptor 2